Riboflavin/FAD biosynthesis in Desulfurivibrio alkaliphilus AHT 2

Genome GCF_000092205.1 (Thermodesulfobacteriota); 8 of 12 orthologous groups present.

- ribA, GTP cyclohydrolase II (COG0807; EC 3.5.4.25): DAAHT2_RS06530 (WP_013163500.1, 413 aa)
- RibD1, Diaminohydroxyphosphoribosylaminopyrimidine deaminase (COG0117; EC 3.5.4.26): DAAHT2_RS06540 (WP_013163502.1, 368 aa)
- RibD2, 5-amino-6-(5-phosphoribosylamino)uracil reductase (COG1985; EC 1.1.1.193): DAAHT2_RS03770 (WP_157861406.1, 228 aa), DAAHT2_RS06540 (WP_013163502.1, 368 aa)
- RibB, 3,4-dihydroxy-2-butanone 4-phosphate synthase (COG0108; EC 4.1.99.12): DAAHT2_RS06530 (WP_013163500.1, 413 aa)
- RibE, 6,7-dimethyl-8-ribityllumazine synthase (COG0054; EC 2.5.1.78): DAAHT2_RS06525 (WP_013163499.1, 155 aa)
- RibC, Riboflavin synthase (COG0307; EC 2.5.1.9): DAAHT2_RS06535 (WP_013163501.1, 222 aa)
- RibF1, FAD synthase (COG0196; EC 2.7.7.2): DAAHT2_RS08450 (WP_013163879.1, 326 aa)
- RibL, FAD synthase (COG0615; EC 2.7.7.2): DAAHT2_RS09440 (WP_013164064.1, 439 aa)
Not found in this genome: gch3 (COG2429), ArfB (COG1402), RibCA (COG1731), RifK (COG1339)
